IMP biosynthesis via salvage pathway in Anaeromicropila populeti

Class: Purine metabolism. Proteins placed by automatic annotation (unreviewed entries).

Sub-pathway: IMP from hypoxanthine
Step 1 of 1: hypoxanthine phosphoribosyltransferase (EC 2.4.2.8). Genes: SAMN05661086_01249 (A0A1I6IYE5)
  GMP + diphosphate = guanine + 5-phospho-alpha-D-ribose 1-diphosphate [RHEA:25424]
  IMP + diphosphate = hypoxanthine + 5-phospho-alpha-D-ribose 1-diphosphate [RHEA:17973]
